L-tryptophan degradation via kynurenine pathway in Paraburkholderia eburnea

Class: Amino-acid degradation. Proteins placed by automatic annotation (unreviewed entries).

Sub-pathway: L-kynurenine from L-tryptophan
Step 1 of 2: tryptophan 2,3-dioxygenase (EC 1.13.11.11). Genes: kynA (B0G62_101424, A0A2S4MML9)
  L-tryptophan + O2 = N-formyl-L-kynurenine [RHEA:24536]
Step 2 of 2: arylformamidase (EC 3.5.1.9). Genes: kynB (B0G62_101422, A0A2S4MMP9)
  N-formyl-L-kynurenine + H2O = L-kynurenine + formate + H(+) [RHEA:13009]
